Organism: Citrus clementina
Source: MapMan bin assignment (PLAZA 5.0)

Genes assigned to this bin (1):
- LOC18054315 (double-strand break repair protein MRE11)

MapMan bin: DNA damage response > homologous recombination repair (HR) > DNA resection MRE11-RAD50-NBS1 (MRN) complex > component MRE11
Identifier: 14.3.3.1
Parent bin: DNA damage response > homologous recombination repair (HR) > DNA resection MRE11-RAD50-NBS1 (MRN) complex
